# Penicillin and cephalosporin biosynthesis - Streptomyces seoulensis
KEGG pathway sseo00311
Organism: Streptomyces seoulensis (Prokaryotes > Bacteria > Actinomycetota > Streptomyces)
Derived from the reference map by orthology, which does not show that the pathway is active here.
Class: Metabolism > Biosynthesis of other secondary metabolites

Penicillins (Penams) and cephalosporins (cephems) are beta-lactam antibiotics containing 6-aminopenicillanate (6-APA) and 7-aminocephalosporanate (7-ACA) nuclei, respectively. 6-APA and 7-ACA are key intermediates for a variety of semisynthetic penicillin and cephalosporin derivatives. Penicillins are produced only by fungi, while cephalosporins (including cephamycins) are produced by fungi and bacteria. Both antibiotics are synthesized from L-2-aminoadipate, L-cysteine and L-valine through a common pathway. It starts with the condensation of these three amino acids by the non-ribosomal peptide synthetase to form the tripeptide delta-(L-2-aminoadipyl)-L-cysteinyl-D-valine (ACV). The linear ACV tripeptide is then converted to bicyclic isopenicillin N by isopenicillin N synthase, in which the beta-lactam ring is formed. Isopenicillin N is the branch point of penicillin and cephalosporin pathways.

Reactions:
Penicillin => 6-Aminopenicillanate. Penicillin + H2O <=> Carboxylate + 6-Aminopenicillanate (R02170, EC 3.5.1.11). Catalysed by penicillin G amidase: D0Z67_12035, D0Z67_13965.
Penicillin => Penicilloic acid. Penicillin + H2O <=> Penicilloic acid (R06363, EC 3.5.2.6). Catalysed by beta-lactamase class A: D0Z67_28135, bla (D0Z67_28145).
